# Photosynthesis > photophosphorylation > chlororespiration > NADH dehydrogenase-like (NDH) complex > assembly and maintenance > assembly factor (CRR42)

Organism: Beta vulgaris
Source: MapMan bin assignment (PLAZA 5.0)

Genes assigned to this bin (1):
- EL10Ac7g16252

Identifier: 1.1.8.1.6.9
Parent bin: Photosynthesis > photophosphorylation > chlororespiration > NADH dehydrogenase-like (NDH) complex > assembly and maintenance
